Organism: Shouchella lehensis G1. Proteins placed by automatic annotation (unreviewed entries).

Sub-pathway: GMP from XMP (L-Gln route)
Step 1 of 1: GMP synthase (glutamine-hydrolyzing) (EC 6.3.5.2). Genes: guaA (BleG1_3107, A0A060LWL9)
  XMP + L-glutamine + ATP + H2O = GMP + L-glutamate + AMP + diphosphate + 2 H(+) [RHEA:11680]

Pathway: GMP biosynthesis (purine metabolism) in Shouchella lehensis G1.
